A KEGG organism pathway
Organism: Litorilituus sediminis (Prokaryotes > Bacteria > other Gammaproteobacteria > Litorilituus)
Genes are placed on KEGG's reference pathway by orthology. The organism may not use every step.
Only part of this genome's gene assignments is listed here.

Reaction sequence 1
(1) 5-Phospho-alpha-D-ribose 1-diphosphate + L-Glutamine => 5-Phosphoribosylamine. 5-Phosphoribosylamine + Diphosphate + L-Glutamate <=> L-Glutamine + 5-Phospho-alpha-D-ribose 1-diphosphate + H2O (R01072, EC 2.4.2.14). Catalysed by amidophosphoribosyltransferase: EMK97_17575.
(2) 5-Phosphoribosylamine => 5'-Phosphoribosylglycinamide. ATP + 5-Phosphoribosylamine + Glycine <=> ADP + Orthophosphate + 5'-Phosphoribosylglycinamide (R04144, EC 6.3.4.13). Catalysed by phosphoribosylamine---glycine ligase: purD (EMK97_08910).
(3) 5'-Phosphoribosylglycinamide => 5'-Phosphoribosyl-N-formylglycinamide. 10-Formyltetrahydrofolate + 5'-Phosphoribosylglycinamide <=> Tetrahydrofolate + 5'-Phosphoribosyl-N-formylglycinamide (R04325, EC 2.1.2.2). Catalysed by phosphoribosylglycinamide formyltransferase 1: EMK97_03190.
(4) 5'-Phosphoribosyl-N-formylglycinamide => 2-(Formamido)-N1-(5'-phosphoribosyl)acetamidine. ATP + 5'-Phosphoribosyl-N-formylglycinamide + L-Glutamine + H2O <=> ADP + Orthophosphate + 2-(Formamido)-N1-(5'-phosphoribosyl)acetamidine + L-Glutamate (R04463, EC 6.3.5.3). Catalysed by phosphoribosylformylglycinamidine synthase: EMK97_17925.
(5) 2-(Formamido)-N1-(5'-phosphoribosyl)acetamidine => Aminoimidazole ribotide. ATP + 2-(Formamido)-N1-(5'-phosphoribosyl)acetamidine <=> ADP + Orthophosphate + Aminoimidazole ribotide (R04208, EC 6.3.3.1). Catalysed by phosphoribosylformylglycinamidine cyclo-ligase: EMK97_03185.
(6) Aminoimidazole ribotide => 5-Carboxyamino-1-(5-phospho-D-ribosyl)imidazole. ATP + Aminoimidazole ribotide + HCO3- <=> ADP + Orthophosphate + 5-Carboxyamino-1-(5-phospho-D-ribosyl)imidazole (R07404, EC 6.3.4.18). Catalysed by 5-(carboxyamino)imidazole ribonucleotide synthase: EMK97_11420.
(7) 5-Carboxyamino-1-(5-phospho-D-ribosyl)imidazole <=> 1-(5-Phospho-D-ribosyl)-5-amino-4-imidazolecarboxylate (R07405, EC 5.4.99.18). Catalysed by 5-(carboxyamino)imidazole ribonucleotide mutase: purE (EMK97_11415).
(8) 1-(5-Phospho-D-ribosyl)-5-amino-4-imidazolecarboxylate <=> 1-(5'-Phosphoribosyl)-5-amino-4-(N-succinocarboxamide)-imidazole. ATP + 1-(5-Phospho-D-ribosyl)-5-amino-4-imidazolecarboxylate + L-Aspartate <=> ADP + Orthophosphate + 1-(5'-Phosphoribosyl)-5-amino-4-(N-succinocarboxamide)-imidazole (R04591, EC 6.3.2.6). Catalysed by phosphoribosylaminoimidazole-succinocarboxamide synthase: EMK97_00895.
(9) 1-(5'-Phosphoribosyl)-5-amino-4-(N-succinocarboxamide)-imidazole <=> 1-(5'-Phosphoribosyl)-5-amino-4-imidazolecarboxamide. 1-(5'-Phosphoribosyl)-5-amino-4-(N-succinocarboxamide)-imidazole <=> Fumarate + 1-(5'-Phosphoribosyl)-5-amino-4-imidazolecarboxamide (R04559, EC 4.3.2.2). Catalysed by adenylosuccinate lyase: EMK97_00930.
(10) 1-(5'-Phosphoribosyl)-5-amino-4-imidazolecarboxamide => 1-(5'-Phosphoribosyl)-5-formamido-4-imidazolecarboxamide. 10-Formyltetrahydrofolate + 1-(5'-Phosphoribosyl)-5-amino-4-imidazolecarboxamide <=> Tetrahydrofolate + 1-(5'-Phosphoribosyl)-5-formamido-4-imidazolecarboxamide (R04560, EC 2.1.2.3). Catalysed by phosphoribosylaminoimidazolecarboxamide formyltransferase / IMP cyclohydrolase: purH (EMK97_08920).
(11) 1-(5'-Phosphoribosyl)-5-formamido-4-imidazolecarboxamide <=> IMP. IMP + H2O <=> 1-(5'-Phosphoribosyl)-5-formamido-4-imidazolecarboxamide (R01127, EC 3.5.4.10). Catalysed by phosphoribosylaminoimidazolecarboxamide formyltransferase / IMP cyclohydrolase: purH.

Reaction sequence 2
(1) IMP => Xanthosine 5'-phosphate. IMP + NAD+ + H2O <=> Xanthosine 5'-phosphate + NADH + H+ (R01130, EC 1.1.1.205). Catalysed by IMP dehydrogenase: guaB (EMK97_08195).
(2) Xanthosine 5'-phosphate => GMP. ATP + Xanthosine 5'-phosphate + Ammonia <=> AMP + Diphosphate + GMP (R01230, EC 6.3.5.2). Catalysed by GMP synthase (glutamine-hydrolysing): EMK97_08190. Alternatively: ATP + Xanthosine 5'-phosphate + L-Glutamine + H2O <=> AMP + Diphosphate + GMP + L-Glutamate (R01231, EC 6.3.5.2). Catalysed by GMP synthase (glutamine-hydrolysing): EMK97_08190.
(3) GMP <=> GDP. ATP + GMP <=> ADP + GDP (R00332, EC 2.7.4.8). Catalysed by guanylate kinase: EMK97_11915.
(4) GDP <=> GTP. ATP + GDP <=> ADP + GTP (R00330, EC 2.7.4.6). Catalysed by nucleoside-diphosphate kinase: EMK97_08255.

Reaction sequence 3
(1) IMP => N6-(1,2-Dicarboxyethyl)-AMP. GTP + IMP + L-Aspartate <=> GDP + Orthophosphate + N6-(1,2-Dicarboxyethyl)-AMP (R01135, EC 6.3.4.4). Catalysed by adenylosuccinate synthase: EMK97_12875.
(2) N6-(1,2-Dicarboxyethyl)-AMP => AMP. N6-(1,2-Dicarboxyethyl)-AMP <=> Fumarate + AMP (R01083, EC 4.3.2.2). Catalysed by adenylosuccinate lyase: EMK97_00930.
(3) AMP <=> ADP. ATP + AMP <=> 2 ADP (R00127, EC 2.7.4.3). Catalysed by adenylate kinase: EMK97_06135.
(4) ADP <=> ATP. ATP + NDP <=> ADP + Nucleoside triphosphate (R00331, EC 2.7.4.6). Catalysed by nucleoside-diphosphate kinase: EMK97_08255.

Reaction sequence 4
(1) ADP => dADP. dADP + Thioredoxin disulfide + H2O <=> Thioredoxin + ADP (R02017, EC 1.17.4.1). Catalysed by ribonucleoside-diphosphate reductase alpha chain: EMK97_01865; ribonucleoside-diphosphate reductase beta chain: EMK97_01860.
(2) dADP <=> dATP. ATP + dADP <=> ADP + dATP (R01137, EC 2.7.4.6). Catalysed by nucleoside-diphosphate kinase: EMK97_08255.
(3) New starting compound: GDP => dGDP. dGDP + Thioredoxin disulfide + H2O <=> GDP + Thioredoxin (R02019, EC 1.17.4.1). Catalysed by ribonucleoside-diphosphate reductase alpha chain: EMK97_01865; ribonucleoside-diphosphate reductase beta chain: EMK97_01860.
(4) dGDP <=> dGTP. ATP + dGDP <=> ADP + dGTP (R01857, EC 2.7.4.6). Catalysed by nucleoside-diphosphate kinase: EMK97_08255.
(5) New starting compound: CDP => dCDP. dCDP + Thioredoxin disulfide + H2O <=> Thioredoxin + CDP (R02024, EC 1.17.4.1). Catalysed by ribonucleoside-diphosphate reductase alpha chain: EMK97_01865; ribonucleoside-diphosphate reductase beta chain: EMK97_01860.
(6) dCDP => dCTP. ATP + dCDP <=> ADP + dCTP (R02326, EC 2.7.4.6). Catalysed by nucleoside-diphosphate kinase: EMK97_08255.
(7) New starting compound: UDP => dUDP. dUDP + Thioredoxin disulfide + H2O <=> Thioredoxin + UDP (R02018, EC 1.17.4.1). Catalysed by ribonucleoside-diphosphate reductase alpha chain: EMK97_01865; ribonucleoside-diphosphate reductase beta chain: EMK97_01860.
(8) dUDP => dUTP. ATP + dUDP <=> ADP + dUTP (R02331, EC 2.7.4.6). Catalysed by nucleoside-diphosphate kinase: EMK97_08255.

Reaction sequence 5 (genes listed for only part of it)
(1) AMP => IMP. Reaction R00181.
(2) IMP => Inosine. IMP + H2O <=> Inosine + Orthophosphate (R01126, EC 3.1.3.5). Catalysed by 5'/3'-nucleotidase: surE (EMK97_06915); 5'-nucleotidase / UDP-sugar diphosphatase: EMK97_17255.
(3) From the substrate of step 1: AMP => Adenosine. AMP + H2O <=> Adenosine + Orthophosphate (R00183, EC 3.1.3.5). Catalysed by 5'/3'-nucleotidase: surE; 5'-nucleotidase / UDP-sugar diphosphatase: EMK97_17255.
(4) Adenosine => Inosine. Adenosine + H2O <=> Inosine + Ammonia (R01560, EC 3.5.4.4). Catalysed by adenosine deaminase: EMK97_04255; purine-nucleoside/S-methyl-5'-thioadenosine phosphorylase / adenosine deaminase: pgeF (EMK97_06175).
(5) Inosine <=> Hypoxanthine. Inosine + Orthophosphate <=> Hypoxanthine + alpha-D-Ribose 1-phosphate (R01863, EC 2.4.2.1). Catalysed by purine-nucleoside phosphorylase: deoD (EMK97_04265); purine-nucleoside/S-methyl-5'-thioadenosine phosphorylase / adenosine deaminase: pgeF; purine/pyrimidine-nucleoside phosphorylase: EMK97_10410.
(6) Hypoxanthine => Xanthine. Reaction R01768 or R01769.
(7) Xanthine => Urate. Reaction R02103 or R02107.

Reaction sequence 6 (genes listed for only part of it)
(1) GMP => Guanosine. GMP + H2O <=> Guanosine + Orthophosphate (R01227, EC 3.1.3.5). Catalysed by 5'/3'-nucleotidase: surE; 5'-nucleotidase / UDP-sugar diphosphatase: EMK97_17255.
(2) Guanosine <=> Guanine. Guanosine + Orthophosphate <=> Guanine + alpha-D-Ribose 1-phosphate (R02147, EC 2.4.2.1). Catalysed by purine-nucleoside phosphorylase: deoD; purine-nucleoside/S-methyl-5'-thioadenosine phosphorylase / adenosine deaminase: pgeF; purine/pyrimidine-nucleoside phosphorylase: EMK97_10410.
(3) Guanine => Xanthine. Reaction R01676.
(4) Xanthine => Urate. Reaction R02103 or R02107.

Further reactions
D-Ribose 5-phosphate => 5-Phospho-alpha-D-ribose 1-diphosphate. ATP + D-Ribose 5-phosphate <=> AMP + 5-Phospho-alpha-D-ribose 1-diphosphate (R01049, EC 2.7.6.1). Catalysed by ribose-phosphate pyrophosphokinase: prs (EMK97_03550), EMK97_18470.
1-(5'-Phosphoribosyl)-5-amino-4-imidazolecarboxamide <=> 5-Amino-4-imidazolecarboxyamide. 1-(5'-Phosphoribosyl)-5-amino-4-imidazolecarboxamide + Diphosphate <=> 5-Amino-4-imidazolecarboxyamide + 5-Phospho-alpha-D-ribose 1-diphosphate (R04378, EC 2.4.2.7). Catalysed by adenine phosphoribosyltransferase: EMK97_04340.
AMP => Adenine. AMP + H2O <=> Adenine + D-Ribose 5-phosphate (R00182, EC 3.2.2.4). Catalysed by pyrimidine/purine-5'-nucleotide nucleosidase: EMK97_18560.
Hypoxanthine => IMP. IMP + Diphosphate <=> Hypoxanthine + 5-Phospho-alpha-D-ribose 1-diphosphate (R01132, EC 2.4.2.8). Catalysed by hypoxanthine phosphoribosyltransferase: hpt (EMK97_04235).
Adenine <=> Deoxyadenosine. Deoxyadenosine + Orthophosphate <=> Adenine + 2-Deoxy-D-ribose 1-phosphate (R02557, EC 2.4.2.1). Catalysed by purine-nucleoside phosphorylase: deoD.
dAMP <=> dADP. ATP + dAMP <=> ADP + dADP (R01547, EC 2.7.4.3). Catalysed by adenylate kinase: EMK97_06135.
dAMP <=> Deoxyadenosine. dAMP + H2O <=> Deoxyadenosine + Orthophosphate (R02088, EC 3.1.3.5, 3.1.3.89). Catalysed by 5'/3'-nucleotidase: surE; 5'-deoxynucleotidase: EMK97_03625; 5'-nucleotidase / UDP-sugar diphosphatase: EMK97_17255.
Deoxyadenosine => Deoxyinosine. Deoxyadenosine + H2O <=> Deoxyinosine + Ammonia (R02556, EC 3.5.4.4). Catalysed by adenosine deaminase: EMK97_04255.
Deoxyinosine <=> Hypoxanthine. Deoxyinosine + Orthophosphate <=> Hypoxanthine + 2-Deoxy-D-ribose 1-phosphate (R02748, EC 2.4.2.1). Catalysed by purine-nucleoside phosphorylase: deoD.
AMP <=> Adenine. AMP + Diphosphate <=> Adenine + 5-Phospho-alpha-D-ribose 1-diphosphate (R00190, EC 2.4.2.7). Catalysed by adenine phosphoribosyltransferase: EMK97_04340.
Adenosine <=> Adenine. Adenosine + Orthophosphate <=> Adenine + alpha-D-Ribose 1-phosphate (R01561, EC 2.4.2.1). Catalysed by purine-nucleoside phosphorylase: deoD; purine-nucleoside/S-methyl-5'-thioadenosine phosphorylase / adenosine deaminase: pgeF; purine/pyrimidine-nucleoside phosphorylase: EMK97_10410.
Xanthine => Xanthosine 5'-phosphate. Xanthosine 5'-phosphate + Diphosphate <=> Xanthine + 5-Phospho-alpha-D-ribose 1-diphosphate (R02142, EC 2.4.2.8). Catalysed by hypoxanthine phosphoribosyltransferase: hpt.
Xanthosine 5'-phosphate => Xanthosine. Xanthosine 5'-phosphate + H2O <=> Xanthosine + Orthophosphate (R02719, EC 3.1.3.5). Catalysed by 5'/3'-nucleotidase: surE; 5'-nucleotidase / UDP-sugar diphosphatase: EMK97_17255.
Xanthosine <=> Xanthine. Xanthosine + Orthophosphate <=> Xanthine + alpha-D-Ribose 1-phosphate (R02297, EC 2.4.2.1). Catalysed by purine-nucleoside phosphorylase: deoD; purine/pyrimidine-nucleoside phosphorylase: EMK97_10410.
P1,P4-Bis(5'-adenosyl)tetraphosphate => ADP. P1,P4-Bis(5'-adenosyl)tetraphosphate + H2O <=> 2 ADP (R00125, EC 3.6.1.41). Catalysed by bis(5'-nucleosyl)-tetraphosphatase (symmetrical): EMK97_15025.
ATP => AMP. ATP + H2O <=> AMP + Diphosphate (R00087, EC 3.6.1.9). Catalysed by nucleoside triphosphate diphosphatase: EMK97_15905.
ATP => 3',5'-Cyclic AMP. ATP <=> 3',5'-Cyclic AMP + Diphosphate (R00089, EC 4.6.1.1). Catalysed by adenylate cyclase: EMK97_04160.
3',5'-Cyclic AMP => AMP. 3',5'-Cyclic AMP + H2O <=> AMP (R00191, EC 3.1.4.53). Catalysed by 3',5'-cyclic-AMP phosphodiesterase: EMK97_07860.
ATP => dATP. ATP + Formate <=> dATP + CO2 + H2O (R11634, EC 1.1.98.6). Catalysed by ribonucleoside-triphosphate reductase (formate): nrdD (EMK97_10930).
Guanine => GMP. GMP + Diphosphate <=> Guanine + 5-Phospho-alpha-D-ribose 1-diphosphate (R01229, EC 2.4.2.8). Catalysed by hypoxanthine phosphoribosyltransferase: hpt.
dGTP => dGMP. dGTP + H2O <=> dGMP + Diphosphate (R01855, EC 3.6.1.-). Catalysed by XTP/dITP diphosphohydrolase: rdgB (EMK97_17950).
dGMP <=> Deoxyguanosine. dGMP + H2O <=> Deoxyguanosine + Orthophosphate (R01968, EC 3.1.3.5, 3.1.3.89). Catalysed by 5'/3'-nucleotidase: surE; 5'-deoxynucleotidase: EMK97_03625; 5'-nucleotidase / UDP-sugar diphosphatase: EMK97_17255.
dGMP <=> dGDP. ATP + dGMP <=> ADP + dGDP (R02090, EC 2.7.4.8). Catalysed by guanylate kinase: EMK97_11915.
N6-Succino-2-amino-2'-deoxyadenylate => dZMP. N6-Succino-2-amino-2'-deoxyadenylate <=> dZMP + Fumarate (R12851, EC 4.3.2.2). Catalysed by adenylosuccinate lyase: EMK97_00930.
dZMP => dZDP. dZMP + ATP <=> dZDP + ADP (R12852, EC 2.7.4.8). Catalysed by guanylate kinase: EMK97_11915.
dZDP => dZTP. dZDP + ATP <=> dZTP + ADP (R12853, EC 2.7.4.6). Catalysed by nucleoside-diphosphate kinase: EMK97_08255.
Deoxyguanosine <=> Guanine. Deoxyguanosine + Orthophosphate <=> Guanine + 2-Deoxy-D-ribose 1-phosphate (R01969, EC 2.4.2.1). Catalysed by purine-nucleoside phosphorylase: deoD.
dGTP => Deoxyguanosine. dGTP + H2O <=> Deoxyguanosine + Triphosphate (R01856, EC 3.1.5.1). Catalysed by dGTPase: EMK97_00355.
GTP => GMP. GTP + H2O <=> GMP + Diphosphate (R00426, EC 3.6.1.9). Catalysed by nucleoside triphosphate diphosphatase: EMK97_15905.
GTP => Guanosine 3'-diphosphate 5'-triphosphate. ATP + GTP <=> AMP + Guanosine 3'-diphosphate 5'-triphosphate (R00429, EC 2.7.6.5). Catalysed by GTP pyrophosphokinase: EMK97_15900; GTP diphosphokinase / guanosine-3',5'-bis(diphosphate) 3'-diphosphatase: EMK97_11905.
Guanosine 3'-diphosphate 5'-triphosphate <=> Guanosine 3',5'-bis(diphosphate). Guanosine 3'-diphosphate 5'-triphosphate + H2O <=> Guanosine 3',5'-bis(diphosphate) + Orthophosphate (R03409, EC 3.6.1.11, 3.6.1.40). Catalysed by exopolyphosphatase / guanosine-5'-triphosphate,3'-diphosphate pyrophosphatase: EMK97_11115, ppx (EMK97_16130).
Guanosine 3',5'-bis(diphosphate) <=> GDP. Guanosine 3',5'-bis(diphosphate) + H2O <=> GDP + Diphosphate (R00336, EC 3.1.7.2). Catalysed by GTP diphosphokinase / guanosine-3',5'-bis(diphosphate) 3'-diphosphatase: EMK97_11905.
GTP => 3',5'-Cyclic GMP. GTP <=> 3',5'-Cyclic GMP + Diphosphate (R00434, EC 4.6.1.1). Catalysed by adenylate cyclase: EMK97_04160.
GTP => dGTP. GTP + Formate <=> dGTP + CO2 + H2O (R11633, EC 1.1.98.6). Catalysed by ribonucleoside-triphosphate reductase (formate): nrdD.
IDP <=> ITP. ATP + IDP <=> ADP + ITP (R00722, EC 2.7.4.6). Catalysed by nucleoside-diphosphate kinase: EMK97_08255.
ITP => IMP. ITP + H2O <=> IMP + Diphosphate (R00720, EC 3.6.1.66). Catalysed by XTP/dITP diphosphohydrolase: rdgB; nucleoside triphosphate diphosphatase: EMK97_15905.
ADP-ribose => D-Ribose 5-phosphate. ADP-ribose + H2O <=> AMP + D-Ribose 5-phosphate (R01054, EC 3.6.1.13, 3.6.1.-). Catalysed by ADP-ribose diphosphatase: EMK97_07870; ADP compounds hydrolase: nudE (EMK97_09360).
alpha-D-Ribose 1-phosphate <=> D-Ribose 5-phosphate (R01057, EC 5.4.2.2, 5.4.2.7). Catalysed by phosphoglucomutase: EMK97_04995; phosphopentomutase: EMK97_04275.
XTP => Xanthosine 5'-phosphate. XTP + H2O <=> Xanthosine 5'-phosphate + Diphosphate (R02720, EC 3.6.1.66). Catalysed by XTP/dITP diphosphohydrolase: rdgB.
dIDP <=> dITP. ATP + dIDP <=> ADP + dITP (R03530, EC 2.7.4.6). Catalysed by nucleoside-diphosphate kinase: EMK97_08255.
dITP => 2'-Deoxyinosine 5'-phosphate. dITP + H2O <=> 2'-Deoxyinosine 5'-phosphate + Diphosphate (R03531, EC 3.6.1.66). Catalysed by XTP/dITP diphosphohydrolase: rdgB.
3'-AMP => Adenosine. 3'-AMP + H2O <=> Adenosine + Orthophosphate (R01562, EC 3.1.3.6). Catalysed by 5'/3'-nucleotidase: surE.
Guanosine 3'-phosphate => Guanosine. Guanosine 3'-phosphate + H2O <=> Guanosine + Orthophosphate (R02148, EC 3.1.3.6). Catalysed by 5'/3'-nucleotidase: surE.
Sulfate => Adenylyl sulfate. ATP + Sulfate <=> Diphosphate + Adenylyl sulfate (R00529, EC 2.7.7.4). Catalysed by sulfate adenylyltransferase subunit 1: cysN (EMK97_00535); sulfate adenylyltransferase subunit 2: cysD (EMK97_00530).
Adenylyl sulfate => 3'-Phosphoadenylyl sulfate. ATP + Adenylyl sulfate <=> ADP + 3'-Phosphoadenylyl sulfate (R00509, EC 2.7.1.25). Catalysed by adenylylsulfate kinase: cysC (EMK97_00545).

This pathway is Purine metabolism - Litorilituus sediminis.
KEGG pathway lsd00230
Class: Metabolism > Nucleotide metabolism

Modules complete in this genome
De novo purine biosynthesis, PRPP + glutamine => IMP (M00048)
Adenine ribonucleotide biosynthesis, IMP => ADP,ATP (M00049)
Guanine ribonucleotide biosynthesis, IMP => GDP,GTP (M00050)
Deoxyribonucleotide biosynthesis, ADP/GDP/CDP/UDP => dATP/dGTP/dCTP/dUTP (M00053)
PRPP biosynthesis, ribose-5P => PRPP (M00005)
